Organism: Tripterygium wilfordii
Source: MapMan bin assignment (PLAZA 5.0)

Genes assigned to this bin (3):
- TWI15G0518
- TWI81G0778
- TWI60G1240

MapMan bin: Protein biosynthesis > ribosome biogenesis > large ribosomal subunit (LSU) > LSU proteome > component RPL9
Identifier: 17.1.2.1.8
Parent bin: Protein biosynthesis > ribosome biogenesis > large ribosomal subunit (LSU) > LSU proteome
